Pentose and glucuronate interconversions - Coccidioides immitis
KEGG pathway cim00040
Organism: Coccidioides immitis (Eukaryotes > Fungi > Ascomycetes > Eurotiomycetes)
Projected from a reference pathway through KEGG orthologs, so not all of it need apply to this organism.
Class: Metabolism > Carbohydrate metabolism

Reactions
- D-Glucuronate <=> L-Gulonate. L-Gulonate + NADP+ <=> D-Glucuronate + NADPH + H+ (R01481, EC 1.1.1.2). Catalysed by alcohol dehydrogenase (NADP+): CIMG_10264, CIMG_07810.
- L-Xylulose <=> Xylitol. Xylitol + NADP+ <=> L-Xylulose + NADPH + H+ (R01904, EC 1.1.1.10). Catalysed by L-xylulose reductase: CIMG_07102.
- Xylitol <=> D-Xylulose. Xylitol + NAD+ <=> D-Xylulose + NADH + H+ (R01896, EC 1.1.1.14, 1.1.1.9). Catalysed by L-iditol 2-dehydrogenase: CIMG_03192; D-xylulose reductase: CIMG_07715.
- D-Xylulose <=> D-Xylulose 5-phosphate. ATP + D-Xylulose <=> ADP + D-Xylulose 5-phosphate (R01639, EC 2.7.1.17). Catalysed by xylulokinase: CIMG_04715.
- D-Glucose 1-phosphate => UDP-glucose. UTP + D-Glucose 1-phosphate <=> Diphosphate + UDP-glucose (R00289, EC 2.7.7.9). Catalysed by UTP--glucose-1-phosphate uridylyltransferase: CIMG_04465.
- Xylitol <=> D-Xylose. Xylitol + NADP+ <=> D-Xylose + NADPH + H+ (R01431, EC 1.1.1.307, 1.1.1.431). Catalysed by D-xylose reductase: CIMG_04915.
- D-Xylose => Xylitol. Xylitol + NAD+ <=> D-Xylose + NADH + H+ (R09477, EC 1.1.1.307, 1.1.1.430). Catalysed by D-xylose reductase: CIMG_04915.
- 2-Dehydro-3-deoxy-D-gluconate <=> (4S)-4,6-Dihydroxy-2,5-dioxohexanoate. 2-Dehydro-3-deoxy-D-gluconate + NAD+ <=> (4S)-4,6-Dihydroxy-2,5-dioxohexanoate + NADH + H+ (R01542, EC 1.1.1.127). Catalysed by 2-dehydro-3-deoxy-D-gluconate 5-dehydrogenase: CIMG_03188, CIMG_01545.
- D-Ribulose 5-phosphate <=> D-Xylulose 5-phosphate (R01529, EC 5.1.3.1). Catalysed by ribulose-phosphate 3-epimerase: CIMG_01413.
- D-Ribulose <=> D-Ribulose 5-phosphate. ATP + D-Ribulose <=> ADP + D-Ribulose 5-phosphate (R01526, EC 2.7.1.47). Catalysed by D-ribulokinase: CIMG_08527.
- D-Arabitol <=> D-Xylulose. D-Arabitol + NADP+ <=> D-Xylulose + NADPH + H+ (R07143, EC 1.1.1.287). Catalysed by D-arabinitol dehydrogenase (NADP+): CIMG_04945.
- D-Arabitol <=> D-Ribulose. D-Arabitol + NADP+ <=> D-Ribulose + NADPH + H+ (R07144, EC 1.1.1.287). Catalysed by D-arabinitol dehydrogenase (NADP+): CIMG_04945.
